Organism: Punica granatum
Source: MapMan bin assignment (PLAZA 5.0)

Genes assigned to this bin (1):
- PGR142G0362

MapMan bin: Coenzyme metabolism > tetrapyrrol biosynthesis > uroporphyrinogen III formation > porphobilinogen deaminase
Identifier: 7.12.2.2
Parent bin: Coenzyme metabolism > tetrapyrrol biosynthesis > uroporphyrinogen III formation
